Isopentenyl diphosphate biosynthesis via DXP pathway in Arthrobacter bussei

Class: Isoprenoid biosynthesis. Proteins placed by automatic annotation (unreviewed entries).

Sub-pathway: isopentenyl diphosphate from 1-deoxy-D-xylulose 5-phosphate
Step 1 of 6: 1-deoxy-D-xylulose-5-phosphate reductoisomerase (EC 1.1.1.267). Genes: dxr (FNH21_13990, A0A7X1NRU3)
  2-C-methyl-D-erythritol 4-phosphate + NADP(+) = 1-deoxy-D-xylulose 5-phosphate + NADPH + H(+) [RHEA:13717]
Step 2 of 6: 2-C-methyl-D-erythritol 4-phosphate cytidylyltransferase (EC 2.7.7.60). Genes: ispD (FNH21_12955, A0A7X1NRL3), ispD (FNH21_13235, A0A7X1TPB2)
  2-C-methyl-D-erythritol 4-phosphate + CTP + H(+) = 4-CDP-2-C-methyl-D-erythritol + diphosphate [RHEA:13429]
Step 3 of 6: 4-(cytidine 5'-diphospho)-2-C-methyl-D-erythritol kinase (EC 2.7.1.148). Genes: ispE (FNH21_11845, A0A7X1NQX7)
  4-CDP-2-C-methyl-D-erythritol + ATP = 4-CDP-2-C-methyl-D-erythritol 2-phosphate + ADP + H(+) [RHEA:18437]
Step 4 of 6: 2-C-methyl-D-erythritol 2,4-cyclodiphosphate synthase (EC 4.6.1.12). Genes: ispF (FNH21_13240, A0A7X1TPI4)
  4-CDP-2-C-methyl-D-erythritol 2-phosphate = 2-C-methyl-D-erythritol 2,4-cyclic diphosphate + CMP [RHEA:23864]
Step 5 of 6: (E)-4-hydroxy-3-methylbut-2-enyl-diphosphate synthase (flavodoxin) (EC 1.17.7.3). Genes: ispG (FNH21_14015, A0A7X1TPG5)
  (2E)-4-hydroxy-3-methylbut-2-enyl diphosphate + oxidized [flavodoxin] + H2O + 2 H(+) = 2-C-methyl-D-erythritol 2,4-cyclic diphosphate + reduced [flavodoxin] [RHEA:43604]
Step 6 of 6: 4-hydroxy-3-methylbut-2-enyl diphosphate reductase (EC 1.17.7.4). Genes: ispH (FNH21_02725, A0A7X1NMY8)
  dimethylallyl diphosphate + 2 oxidized [2Fe-2S]-[ferredoxin] + H2O = (2E)-4-hydroxy-3-methylbut-2-enyl diphosphate + 2 reduced [2Fe-2S]-[ferredoxin] + 2 H(+) [RHEA:24825]
  isopentenyl diphosphate + 2 oxidized [2Fe-2S]-[ferredoxin] + H2O = (2E)-4-hydroxy-3-methylbut-2-enyl diphosphate + 2 reduced [2Fe-2S]-[ferredoxin] + 2 H(+) [RHEA:24488]
